Organism: Sulfurospirillum barnesii SES-3. Proteins placed by automatic annotation (unreviewed entries).

Sub-pathway: 2-oxobutanoate from L-threonine
Step 1 of 1: L-serine ammonia-lyase (EC 4.3.1.17). Genes: Sulba_1278 (I3XX96)
  L-serine = pyruvate + NH4(+) [RHEA:19169]

Sub-pathway: L-isoleucine from 2-oxobutanoate
Step 1 of 4: acetolactate synthase (EC 2.2.1.6). Genes: Sulba_1308 (I3XXC6), Sulba_1309 (I3XXC7)
  2 pyruvate + H(+) = (2S)-2-acetolactate + CO2 [RHEA:25249]
Step 2 of 4: ketol-acid reductoisomerase (NADP(+)) (EC 1.1.1.86); ketol-acid reductoisomerase [NAD(P)(+)] (EC 1.1.1.383). Genes: ilvC (Sulba_0924, I3XWA1)
  (2R)-2,3-dihydroxy-3-methylbutanoate + NADP(+) = (2S)-2-acetolactate + NADPH + H(+) [RHEA:22068]
  (2R,3R)-2,3-dihydroxy-3-methylpentanoate + NADP(+) = (S)-2-ethyl-2-hydroxy-3-oxobutanoate + NADPH + H(+) [RHEA:13493]
Step 3 of 4: dihydroxy-acid dehydratase (EC 4.2.1.9). Genes: ilvD (Sulba_0058, I3XTW3)
  (2R)-2,3-dihydroxy-3-methylbutanoate = 3-methyl-2-oxobutanoate + H2O [RHEA:24809]
  (2R,3R)-2,3-dihydroxy-3-methylpentanoate = (S)-3-methyl-2-oxopentanoate + H2O [RHEA:27694]
Step 4 of 4: branched-chain-amino-acid transaminase (EC 2.6.1.42). Genes: ilvE (Sulba_0197, I3XUA0)
  L-isoleucine + 2-oxoglutarate = (S)-3-methyl-2-oxopentanoate + L-glutamate [RHEA:24801]
  L-valine + 2-oxoglutarate = 3-methyl-2-oxobutanoate + L-glutamate [RHEA:24813]
  L-leucine + 2-oxoglutarate = 4-methyl-2-oxopentanoate + L-glutamate [RHEA:18321]

Pathway: L-isoleucine biosynthesis (amino-acid biosynthesis) in Sulfurospirillum barnesii SES-3.
